L-serine biosynthesis in Seonamhaeicola algicola

Class: Amino-acid biosynthesis. Proteins placed by automatic annotation (unreviewed entries).

Sub-pathway: L-serine from 3-phospho-D-glycerate
Step 2 of 3: phosphoserine transaminase (EC 2.6.1.52). Genes: serC (FUA26_07620, A0A5C7AUX5)
  O-phospho-L-serine + 2-oxoglutarate = 3-phosphooxypyruvate + L-glutamate [RHEA:14329]
  4-(phosphooxy)-L-threonine + 2-oxoglutarate = (R)-3-hydroxy-2-oxo-4-phosphooxybutanoate + L-glutamate [RHEA:16573]
Step 3 of 3: phosphoserine phosphatase (EC 3.1.3.3). Genes: serB (FUA26_00910, A0A5C7B2H5)
  O-phospho-L-serine + H2O = L-serine + phosphate [RHEA:21208]
  O-phospho-D-serine + H2O = D-serine + phosphate [RHEA:24873]
